FAD biosynthesis in Cellulomonas composti

Class: Cofactor biosynthesis. Proteins placed by automatic annotation (unreviewed entries).

Sub-pathway: FAD from FMN
Step 1 of 1: FAD synthase (EC 2.7.7.2); riboflavin kinase (EC 2.7.1.26). Genes: CCO02nite_09800 (A0A511J8K7)
  FMN + ATP + H(+) = FAD + diphosphate [RHEA:17237]
  riboflavin + ATP = FMN + ADP + H(+) [RHEA:14357]
